GDP-L-fucose biosynthesis via de novo pathway in Cryobacterium roopkundense

Class: Nucleotide-sugar biosynthesis. Proteins placed by automatic annotation (unreviewed entries).

Sub-pathway: GDP-L-fucose from GDP-alpha-D-mannose
Step 2 of 2: GDP-L-fucose synthase (EC 1.1.1.271). Genes: fcl (GY21_17015, A0A099J197), fcl (GY21_15865, A0A099J2S3)
  GDP-beta-L-fucose + NADP(+) = GDP-4-dehydro-alpha-D-rhamnose + NADPH + H(+) [RHEA:18885]
